Glutamate metabolism in Moraxella canis CCUG 8415A 8415T1
Subsystem of AGORA2 Moraxella canis CCUG 8415A 8415T1, a genome-scale metabolic model of Moraxella canis CCUG 8415A 8415T1, version 2.01. It holds 8 reactions and 9 genes.
Reactions are grouped by the subsystem they have in other AGORA2 strains.

- D-Glutamate <-> L-glutamate in the cytoplasm. glutamate racemase (EC 5.1.1.3), encoded by B0180_RS04085.
- 4-Aminobutanoate + 2-Oxoglutarate <-> L-glutamate + Succinic semialdehyde in the cytoplasm. 4-aminobutyrate transaminase (EC 2.6.1.19), encoded by B0180_RS06320.
- ATP + L-glutamate + Ammonium -> ADP + L-glutamine + H+ + phosphate in the cytoplasm. Glutamine Synthetase (EC 6.3.1.2), encoded by B0180_RS07710.
- L-glutamine + H2O -> L-glutamate + Ammonium in the cytoplasm. glutaminase (EC 1.4.1.13, 1.4.7.1, 3.5.1.2, 3.5.1.38, 4.3.3.6, 6.3.4.2, 6.3.5.2, 6.3.5.4, 6.3.5.5), encoded by B0180_RS01815.
- L-glutamate + H2O + NADP+ <-> 2-Oxoglutarate + H+ + NADPH + Ammonium in the cytoplasm. glutamate dehydrogenase (NADP) (EC 1.4.1.4), encoded by B0180_RS01165.
- 2 L-glutamate + NADP+ <-> 2-Oxoglutarate + L-glutamine + H+ + NADPH in the cytoplasm. L-Glutamate:NADP+ oxidoreductase (transaminating) (EC 1.4.1.13), encoded by (B0180_RS02970 or B0180_RS00125) and B0180_RS00130.
- 1-Pyrroline-5-carboxylate + 2 H2O + NAD+ -> L-glutamate + H+ + NADH in the cytoplasm. 1-pyrroline-5-carboxylate dehydrogenase (EC 1.5.1.12), encoded by B0180_RS07160.
- L-Glutamate 5-semialdehyde + H2O + NAD+ -> L-glutamate + 2 H+ + NADH in the cytoplasm. 1-pyrroline-5-carboxylate dehydrogenase (EC 1.5.1.12), encoded by B0180_RS07160.